Myo-inositol degradation into D-glucuronate in Laticauda laticaudata

Class: Polyol metabolism. Proteins placed by automatic annotation (unreviewed entries).

Sub-pathway: D-glucuronate from myo-inositol
Step 1 of 1: inositol oxygenase (EC 1.13.99.1). Genes: MIOX (A0A8C5S247)
  myo-inositol + O2 = D-glucuronate + H2O + H(+) [RHEA:23696]
